Chondroitin sulfate biosynthesis in Anopheles darlingi

Class: Glycan metabolism. Proteins placed by automatic annotation (unreviewed entries).

Member: protein xylosyltransferase (EC 2.4.2.26). Genes: ADAC004469 (W5JHG0)
  L-seryl-[protein] + UDP-alpha-D-xylose = 3-O-(beta-D-xylosyl)-L-seryl-[protein] + UDP + H(+) [RHEA:50192]
